Pantothenate and CoA biosynthesis in Enterobacter sp. 638
Subsystem of KBase model GCF_000016325.1, a genome-scale metabolic model of Enterobacter sp. 638. It holds 12 reactions and 11 genes.
The model file names no subsystems; reactions are grouped by the subsystem or pathway that their identifiers have in BiGG, VMH, KEGG or MetaCyc, so a group may be only a fragment of its pathway.

reaction | equation | compartment | EC | gene rule | PMID
rxn12510_c0: ATP:pantothenate 4'-phosphotransferase | ATP + PAN <=> ADP + H+ + 4-phosphopantothenate | cytosol | 2.7.1.33 | ENT638_RS01000 | -
rxn09177_c0: (R)-4'-Phosphopantothenate:L-cysteine ligase | CTP + L-Cysteine + 4-phosphopantothenate => PPi + CMP + 2 H+ + (R)-4'-Phosphopantothenoyl-L-cysteine | cytosol | 6.3.2.5 | ENT638_RS00540 | -
rxn02341_c0: N-[(R)-4'-Phosphopantothenoyl]-L-cysteine carboxy-lyase | H+ + (R)-4'-Phosphopantothenoyl-L-cysteine => CO2 + Phosphopantetheine | cytosol | 4.1.1.36 | ENT638_RS00540 | -
rxn02175_c0: ATP:pantetheine-4'-phosphate adenylyltransferase | ATP + Phosphopantetheine <=> PPi + Dephospho-CoA | cytosol | 2.7.7.3 | ENT638_RS00565 | -
rxn00100_c0: ATP:dephospho-CoA 3'-phosphotransferase | ATP + Dephospho-CoA => ADP + CoA + H+ | cytosol | 2.7.1.24 | ENT638_RS03365 | -
rxn12512_c0: (R)-4'-Phosphopantothenate:L-cysteine ligase | ATP + L-Cysteine + 4-phosphopantothenate => PPi + AMP + 2 H+ + (R)-4'-Phosphopantothenoyl-L-cysteine | cytosol | 6.3.2.5, 6.3.2.51 | ENT638_RS00540 | -
rxn01790_c0: (R)-Pantoate:NADP+ 2-oxidoreductase | NADP + Pantoate <=> NADPH + H+ + 2-Dehydropantoate | cytosol | 1.1.1.169 | ENT638_RS20675 or (ENT638_RS11815 and ENT638_RS04630) | -
rxn00912_c0: 5,10-Methylenetetrahydrofolate:3-methyl-2-oxobutanoate hydroxymethyltransferase | H2O + 3-Methyl-2-oxobutanoate + 5-10-Methylenetetrahydrofolate <=> Tetrahydrofolate + 2-Dehydropantoate | cytosol | 2.1.2.11 | ENT638_RS03530 | -
rxn02186_c0: 2,3-Dihydroxy-3-methylbutanoate:NADP+ oxidoreductase (isomerizing) | NADPH + H+ + ALCTT <=> NADP + 2,3-Dihydroxy-isovalerate | cytosol | 1.1.1.86 | ENT638_RS20675 | -
rxn00898_c0: 2,3-Dihydroxy-3-methylbutanoate hydro-lyase | 2,3-Dihydroxy-isovalerate => H2O + 3-Methyl-2-oxobutanoate | cytosol | 4.2.1.9 | ENT638_RS20690 | -
rxn06022_c0: [Acyl-carrier-protein] 4'-pantetheine-phosphohydrolase | H2O + ACP => 2 H+ + Phosphopantetheine + apo-ACP | cytosol | 3.1.4.14 | ENT638_RS04535 | -
rxn06023_c0: CoA:apo-[acyl-carrier-protein] pantetheinephosphotransferase | CoA + apo-ACP <=> Adenosine 3-5-bisphosphate + ACP | cytosol | 2.7.8.-, 2.7.8.7 | ENT638_RS15740 | -

Genes: ENT638_RS00540, ENT638_RS20690, ENT638_RS03365, ENT638_RS00565, ENT638_RS04535, ENT638_RS15740, ENT638_RS01000, ENT638_RS20675, ENT638_RS11815, ENT638_RS04630, ENT638_RS03530